Organism: Salinomyces thailandicus. Proteins placed by automatic annotation (unreviewed entries).

Other members. Genes: B0A50_05461 (A0A4U0TTP6), B0A50_05829 (A0A4U0TTV5), B0A50_04594 (A0A4U0TUZ4), B0A50_04158 (A0A4U0U096), B0A50_04816 (A0A4U0U0V2), B0A50_01102 (A0A4U0UE79)

Pathway: L-arabinan degradation (glycan metabolism) in Salinomyces thailandicus.
